Organism: Physcomitrium patens
Source: MapMan bin assignment (MapMan store resource 542)

Genes assigned to this bin (1):
- pp3c3_28540v3.1

MapMan bin: Protein translocation > mitochondrion > inner mitochondrion membrane TIM translocation system > accessory PAM module > associated co-chaperone component Pam18
Identifier: 23.2.2.6.4
Parent bin: Protein translocation > mitochondrion > inner mitochondrion membrane TIM translocation system > accessory PAM module
